L-methionine biosynthesis via de novo pathway in Kordiimonas lacus

Class: Amino-acid biosynthesis. Proteins placed by automatic annotation (unreviewed entries).

Sub-pathway: L-homocysteine from O-succinyl-L-homoserine
Step 1 of 1. Genes: metZ (SAMN04488071_0311, A0A1G6TRL2)
  O-succinyl-L-homoserine + hydrogen sulfide = L-homocysteine + succinate [RHEA:27826]

Sub-pathway: L-homoserine from L-aspartate
Step 1 of 3: aspartate kinase (EC 2.7.2.4). Genes: SAMN04488071_0655 (A0A1G6UPC3)
  L-aspartate + ATP = 4-phospho-L-aspartate + ADP [RHEA:23776]
Step 2 of 3: aspartate-semialdehyde dehydrogenase (EC 1.2.1.11). Genes: asd (SAMN04488071_1905, A0A1G6ZPF0)
  L-aspartate 4-semialdehyde + phosphate + NADP(+) = 4-phospho-L-aspartate + NADPH + H(+) [RHEA:24284]

Sub-pathway: L-methionine from L-homocysteine (MetE route)
Step 1 of 1: 5-methyltetrahydropteroyltriglutamate--homocysteine S-methyltransferase (EC 2.1.1.14). Genes: metE (SAMN04488071_0781, A0A1G6VM06)
  5-methyltetrahydropteroyltri-L-glutamate + L-homocysteine = tetrahydropteroyltri-L-glutamate + L-methionine [RHEA:21196]

Sub-pathway: L-methionine from L-homocysteine (MetH route)
Step 1 of 1: methionine synthase (EC 2.1.1.13). Genes: SAMN04488071_2276 (A0A1G7AYR6)
  (6S)-5-methyl-5,6,7,8-tetrahydrofolate + L-homocysteine = (6S)-5,6,7,8-tetrahydrofolate + L-methionine [RHEA:11172]

Sub-pathway: O-acetyl-L-homoserine from L-homoserine
Step 1 of 1: homoserine O-acetyltransferase (EC 2.3.1.31). Genes: metXA (SAMN04488071_1320, A0A1G6XQY6)
  L-homoserine + acetyl-CoA = O-acetyl-L-homoserine + CoA [RHEA:13701]

Not placed at a step:
Other members. Genes: SAMN04488071_0836 (A0A1G6VS44)
